One subsystem of AGORA2 Escherichia coli 536A, a genome-scale metabolic model of Escherichia coli 536A, version 2.01: 1141 reactions (part 2 of 6).

- Adenosylcobalamin [cytosol] => Adenosylcobalamin [periplasm]. Release of B12 by SIMPle Diffusion, periplasmatic, no gene assigned.
- 2-Oxoglutarate [extracellular space] <=> 2-Oxoglutarate [periplasm]. 2-Oxoglutarate diffusion extracellular to periplasm, no gene assigned.
- 2-Oxoglutarate [periplasm] + H+ [periplasm] <=> 2-Oxoglutarate [cytosol] + H+ [cytosol]. 2-oxoglutarate reversible transport via symport, periplasmatic, no gene assigned.
- L-alanyl-L-aspartate [extracellular space] <=> L-alanyl-L-aspartate [periplasm]. L-alanyl-L-aspartate diffusion extracellular to periplasm, no gene assigned.
- L-alanyl-L-aspartate [periplasm] + ATP [cytosol] + H2O [cytosol] => ADP [cytosol] + L-alanyl-L-aspartate [cytosol] + H+ [cytosol] + phosphate [cytosol]. L-alanyl-L-aspartate transport via ABC system, periplasmatic, no gene assigned.
- L-alanyl-L-glutamine [extracellular space] <=> L-alanyl-L-glutamine [periplasm]. L-alanyl-L-glutamine diffusion extracellular to periplasm, no gene assigned.
- L-alanyl-L-glutamine [periplasm] + ATP [cytosol] + H2O [cytosol] => ADP [cytosol] + L-alanyl-L-glutamine [cytosol] + H+ [cytosol] + phosphate [cytosol]. L-alanyl-L-glutamine transport via ABC system, periplasmatic, no gene assigned.
- L-alanyl-L-glutamate [extracellular space] <=> L-alanyl-L-glutamate [periplasm]. L-alanyl-L-glutamate diffusion extracellular to periplasm, no gene assigned.
- L-alanyl-L-glutamate [periplasm] + ATP [cytosol] + H2O [cytosol] => ADP [cytosol] + L-alanyl-L-glutamate [cytosol] + H+ [cytosol] + phosphate [cytosol]. L-alanyl-L-glutamate transport via ABC system, periplasmatic, no gene assigned.
- L-alanylglycine [extracellular space] <=> L-alanylglycine [periplasm]. L-alanylglycine diffusion extracellular to periplasm, no gene assigned.
- L-alanylglycine [periplasm] + ATP [cytosol] + H2O [cytosol] => ADP [cytosol] + L-alanylglycine [cytosol] + H+ [cytosol] + phosphate [cytosol]. L-alanylglycine transport via ABC system, periplasmatic, no gene assigned.
- L-alanyl-L-histidine [extracellular space] <=> L-alanyl-L-histidine [periplasm]. L-alanyl-L-histidine diffusion extracellular to periplasm, no gene assigned.
- L-alanyl-L-histidine [periplasm] + ATP [cytosol] + H2O [cytosol] => ADP [cytosol] + L-alanyl-L-histidine [cytosol] + H+ [cytosol] + phosphate [cytosol]. L-alanyl-L-histidine transport via ABC system, periplasmatic, no gene assigned.
- L-alanyl-L-leucine [extracellular space] <=> L-alanyl-L-leucine [periplasm]. L-alanyl-L-leucine diffusion extracellular to periplasm, no gene assigned.
- L-alanyl-L-leucine [periplasm] + ATP [cytosol] + H2O [cytosol] => ADP [cytosol] + L-alanyl-L-leucine [cytosol] + H+ [cytosol] + phosphate [cytosol]. L-alanyl-L-leucine transport via ABC system, periplasmatic, no gene assigned.
- L-alanyl-L-threonine [extracellular space] <=> L-alanyl-L-threonine [periplasm]. L-alanyl-L-threonine diffusion extracellular to periplasm, no gene assigned.
- L-alanyl-L-threonine [periplasm] + ATP [cytosol] + H2O [cytosol] => ADP [cytosol] + L-alanyl-L-threonine [cytosol] + H+ [cytosol] + phosphate [cytosol]. L-alanyl-L-threonine transport via ABC system, periplasmatic, no gene assigned.
- D-alanine [extracellular space] <=> D-alanine [periplasm]. D-alanine diffusion extracellular to periplasm, no gene assigned.
- D-alanine [periplasm] + H+ [periplasm] <=> D-alanine [cytosol] + H+ [cytosol]. D-Alanine Transport via Proton Symport, periplasmatic, no gene assigned.
- L-alanine [extracellular space] <=> L-alanine [periplasm]. L-alanine diffusion extracellular to periplasm, no gene assigned.
- L-alanine [periplasm] <=> L-alanine [cytosol]. Transport of Alanine via Pat4, periplasmatic, no gene assigned.
- L-alanine [periplasm] + H+ [periplasm] => L-alanine [cytosol] + H+ [cytosol]. L-alanine transport in via proton symport, periplasmatic, no gene assigned.
- Allantoin [extracellular space] <=> Allantoin [periplasm]. Allantoin diffusion extracellular to periplasm, no gene assigned.
- Allantoin [periplasm] + H+ [periplasm] <=> Allantoin [cytosol] + H+ [cytosol]. Allatoin transport in via proton symport, periplasmatic, no gene assigned.
- 4-Hydroxyalprazolam Glucuronide [extracellular space] <=> 4-Hydroxyalprazolam Glucuronide [periplasm]. 4-Hydroxyalprazolam Glucuronide diffusion extracellular to periplasm, no gene assigned.
- 4-Hydroxyalprazolam Glucuronide [periplasm] + H+ [periplasm] => 4-Hydroxyalprazolam Glucuronide [cytosol] + H+ [cytosol]. Glucuronate transport in via proton symport 4-Hydroxyalprazolam Glucuronide, periplasmatic, no gene assigned.
- 4-Hydroxyalprazolam [cytosol] => 4-Hydroxyalprazolam [periplasm]. beta-glucuronidase reaction product export 4-Hydroxyalprazolam, periplasmatic, no gene assigned.
- 4-Hydroxyalprazolam [extracellular space] <=> 4-Hydroxyalprazolam [periplasm]. 4-Hydroxyalprazolam diffusion extracellular to periplasm, no gene assigned.
- Alpha-Hydroxyalprazolam Glucuronide [extracellular space] <=> Alpha-Hydroxyalprazolam Glucuronide [periplasm]. Alpha-Hydroxyalprazolam Glucuronide diffusion extracellular to periplasm, no gene assigned.
- Alpha-Hydroxyalprazolam Glucuronide [periplasm] + H+ [periplasm] => Alpha-Hydroxyalprazolam Glucuronide [cytosol] + H+ [cytosol]. Glucuronate transport in via proton symport Alpha-Hydroxyalprazolam Glucuronide, periplasmatic, no gene assigned.
- Alpha-Hydroxyalprazolam [cytosol] => Alpha-Hydroxyalprazolam [periplasm]. beta-glucuronidase reaction product export Alpha-Hydroxyalprazolam, periplasmatic, no gene assigned.
- Alpha-Hydroxyalprazolam [extracellular space] <=> Alpha-Hydroxyalprazolam [periplasm]. Alpha-Hydroxyalprazolam diffusion extracellular to periplasm, no gene assigned.
- Desmethylalfentanil Glucuronide (AM14 Glucuronide) [extracellular space] <=> Desmethylalfentanil Glucuronide (AM14 Glucuronide) [periplasm]. Desmethylalfentanil Glucuronide (AM14 Glucuronide) diffusion extracellular to periplasm, no gene assigned.
- Desmethylalfentanil Glucuronide (AM14 Glucuronide) [periplasm] + H+ [periplasm] => Desmethylalfentanil Glucuronide (AM14 Glucuronide) [cytosol] + H+ [cytosol]. Glucuronate transport in via proton symport Desmethylalfentanil Glucuronide (AM14 Glucuronide), periplasmatic, no gene assigned.
- Desmethylalfentanil (AM14) [cytosol] => Desmethylalfentanil (AM14) [periplasm]. beta-glucuronidase reaction product export Desmethylalfentanil (AM14), periplasmatic, no gene assigned.
- Desmethylalfentanil (AM14) [extracellular space] <=> Desmethylalfentanil (AM14) [periplasm]. Desmethylalfentanil (AM14) diffusion extracellular to periplasm, no gene assigned.
- AM1c (cyclosporine) [cytosol] => AM1c (cyclosporine) [periplasm]. beta-glucuronidase reaction product export AM1c (cyclosporine), periplasmatic, no gene assigned.
- AM1c (cyclosporine) [extracellular space] <=> AM1c (cyclosporine) [periplasm]. AM1c (cyclosporine) diffusion extracellular to periplasm, no gene assigned.
- AM1c-glucuronide (cyclosporine) [extracellular space] <=> AM1c-glucuronide (cyclosporine) [periplasm]. AM1c-glucuronide (cyclosporine) diffusion extracellular to periplasm, no gene assigned.
- AM1c-glucuronide (cyclosporine) [periplasm] + H+ [periplasm] => AM1c-glucuronide (cyclosporine) [cytosol] + H+ [cytosol]. Glucuronate transport in via proton symport AM1c-glucuronide (cyclosporine), periplasmatic, no gene assigned.
- N-(4-Hydroxyphenyl)Propanamide Glucuronide (AM5 Glucuronide) [extracellular space] <=> N-(4-Hydroxyphenyl)Propanamide Glucuronide (AM5 Glucuronide) [periplasm]. N-(4-Hydroxyphenyl)Propanamide Glucuronide (AM5 Glucuronide) diffusion extracellular to periplasm, no gene assigned.
- N-(4-Hydroxyphenyl)Propanamide Glucuronide (AM5 Glucuronide) [periplasm] + H+ [periplasm] => N-(4-Hydroxyphenyl)Propanamide Glucuronide (AM5 Glucuronide) [cytosol] + H+ [cytosol]. Glucuronate transport in via proton symport N-(4-Hydroxyphenyl)Propanamide Glucuronide (AM5 Glucuronide), periplasmatic, no gene assigned.
- N-(4-Hydroxyphenyl)Propanamide (AM5) [cytosol] => N-(4-Hydroxyphenyl)Propanamide (AM5) [periplasm]. beta-glucuronidase reaction product export N-(4-Hydroxyphenyl)Propanamide (AM5), periplasmatic, no gene assigned.
- N-(4-Hydroxyphenyl)Propanamide (AM5) [extracellular space] <=> N-(4-Hydroxyphenyl)Propanamide (AM5) [periplasm]. N-(4-Hydroxyphenyl)Propanamide (AM5) diffusion extracellular to periplasm, no gene assigned.
- Desmethylnoralfentanil Glucuronide (AM6 Glucuronide) [extracellular space] <=> Desmethylnoralfentanil Glucuronide (AM6 Glucuronide) [periplasm]. Desmethylnoralfentanil Glucuronide (AM6 Glucuronide) diffusion extracellular to periplasm, no gene assigned.
- Desmethylnoralfentanil Glucuronide (AM6 Glucuronide) [periplasm] + H+ [periplasm] => Desmethylnoralfentanil Glucuronide (AM6 Glucuronide) [cytosol] + H+ [cytosol]. Glucuronate transport in via proton symport Desmethylnoralfentanil Glucuronide (AM6 Glucuronide), periplasmatic, no gene assigned.
- Desmethylnoralfentanil (AM6) [cytosol] => Desmethylnoralfentanil (AM6) [periplasm]. beta-glucuronidase reaction product export Desmethylnoralfentanil (AM6), periplasmatic, no gene assigned.
- Desmethylnoralfentanil (AM6) [extracellular space] <=> Desmethylnoralfentanil (AM6) [periplasm]. Desmethylnoralfentanil (AM6) diffusion extracellular to periplasm, no gene assigned.
- Carboxylamiodarone Glucuronide (M19) [extracellular space] <=> Carboxylamiodarone Glucuronide (M19) [periplasm]. Carboxylamiodarone Glucuronide (M19) diffusion extracellular to periplasm, no gene assigned.
- Carboxylamiodarone Glucuronide (M19) [periplasm] + H+ [periplasm] => Carboxylamiodarone Glucuronide (M19) [cytosol] + H+ [cytosol]. Glucuronate transport in via proton symport Carboxylamiodarone Glucuronide (M19), periplasmatic, no gene assigned.
- Carboxylamiodarone (M12) [cytosol] => Carboxylamiodarone (M12) [periplasm]. beta-glucuronidase reaction product export Carboxylamiodarone (M12), periplasmatic, no gene assigned.
- Carboxylamiodarone (M12) [extracellular space] <=> Carboxylamiodarone (M12) [periplasm]. Carboxylamiodarone (M12) diffusion extracellular to periplasm, no gene assigned.
- Amiodarone Glucuronide (M16) [extracellular space] <=> Amiodarone Glucuronide (M16) [periplasm]. Amiodarone Glucuronide (M16) diffusion extracellular to periplasm, no gene assigned.
- Amiodarone Glucuronide (M16) [periplasm] + H+ [periplasm] => Amiodarone Glucuronide (M16) [cytosol] + H+ [cytosol]. Glucuronate transport in via proton symport Amiodarone Glucuronide (M16), periplasmatic, no gene assigned.
- Amiodarone [cytosol] => Amiodarone [periplasm]. beta-glucuronidase reaction product export Amiodarone, periplasmatic, no gene assigned.
- Amiodarone [extracellular space] <=> Amiodarone [periplasm]. Amiodarone diffusion extracellular to periplasm, no gene assigned.
- Amantadine M6 Glucuronide [extracellular space] <=> Amantadine M6 Glucuronide [periplasm]. Amantadine M6 Glucuronide diffusion extracellular to periplasm, no gene assigned.
- Amantadine M6 Glucuronide [periplasm] + H+ [periplasm] => Amantadine M6 Glucuronide [cytosol] + H+ [cytosol]. Glucuronate transport in via proton symport Amantadine M6 Glucuronide, periplasmatic, no gene assigned.
- Oxidation Product Of M3 M6 [cytosol] => Oxidation Product Of M3 M6 [periplasm]. beta-glucuronidase reaction product export Oxidation Product Of M3 M6, periplasmatic, no gene assigned.
- Oxidation Product Of M3 M6 [extracellular space] <=> Oxidation Product Of M3 M6 [periplasm]. Oxidation Product Of M3 M6 diffusion extracellular to periplasm, no gene assigned.
- 4-Aminobenzoylglycine Glucuronide [extracellular space] <=> 4-Aminobenzoylglycine Glucuronide [periplasm]. 4-Aminobenzoylglycine Glucuronide diffusion extracellular to periplasm, no gene assigned.
- 4-Aminobenzoylglycine Glucuronide [periplasm] + H+ [periplasm] => 4-Aminobenzoylglycine Glucuronide [cytosol] + H+ [cytosol]. Glucuronate transport in via proton symport 4-Aminobenzoylglycine Glucuronide, periplasmatic, no gene assigned.
- 4-Aminobenzoylglycine [cytosol] => 4-Aminobenzoylglycine [periplasm]. beta-glucuronidase reaction product export 4-Aminobenzoylglycine, periplasmatic, no gene assigned.
- 4-Aminobenzoylglycine [extracellular space] <=> 4-Aminobenzoylglycine [periplasm]. 4-Aminobenzoylglycine diffusion extracellular to periplasm, no gene assigned.
- 7-Amino Nitrozepam [extracellular space] <=> 7-Amino Nitrozepam [periplasm]. 7-Amino Nitrozepam diffusion extracellular to periplasm, no gene assigned.
- L-arabinose [extracellular space] <=> L-arabinose [periplasm]. L-arabinose diffusion extracellular to periplasm, no gene assigned.
- L-arabinose [periplasm] + ATP [cytosol] + H2O [cytosol] => ADP [cytosol] + L-arabinose [cytosol] + H+ [cytosol] + phosphate [cytosol]. L-arabinose transport via ABC system, periplasmatic (EC 3.6.3.17), no gene assigned.
- Arbutin [extracellular space] <=> Arbutin [periplasm]. Arbutin diffusion extracellular to periplasm, no gene assigned.
- Arbutin [periplasm] + Phosphoenolpyruvate [cytosol] => Arbutin 6-phosphate [cytosol] + Pyruvate [cytosol]. arbutin transport via PEP:Pyr PTS, periplasmatic, no gene assigned.
- L-arginine [extracellular space] <=> L-arginine [periplasm]. L-arginine diffusion extracellular to periplasm, no gene assigned.
- L-arginine [periplasm] + Ornithine [cytosol] <=> L-arginine [cytosol] + Ornithine [periplasm]. Y+Lat2 Utilized Transport, periplasmatic, no gene assigned.
- ATP [cytosol] + H2O [cytosol] + Ornithine [periplasm] => ADP [cytosol] + H+ [cytosol] + Ornithine [cytosol] + phosphate [cytosol]. ornithine transport via ABC system, periplasmatic (EC 3.6.3.21), no gene assigned.
- Ornithine [extracellular space] <=> Ornithine [periplasm]. Ornithine diffusion extracellular to periplasm, no gene assigned.
- L-asparagine [extracellular space] <=> L-asparagine [periplasm]. L-asparagine diffusion extracellular to periplasm, no gene assigned.
- L-asparagine [periplasm] + H+ [periplasm] <=> L-asparagine [cytosol] + H+ [cytosol]. L-asparagine reversible transport via proton symport, periplasmatic, no gene assigned.
- arsenite [extracellular space] <=> arsenite [periplasm]. arsenite diffusion extracellular to periplasm, no gene assigned.
- arsenite [periplasm] <=> arsenite [cytosol]. arsenite transport via diffusion, periplasmatic, no gene assigned.
- arsenate [extracellular space] <=> arsenate [periplasm]. arsenate diffusion extracellular to periplasm, no gene assigned.
- arsenate [periplasm] <=> arsenate [cytosol]. Arsenate transport via permease, periplasmatic, no gene assigned.
- L-aspartate [extracellular space] <=> L-aspartate [periplasm]. L-aspartate diffusion extracellular to periplasm, no gene assigned.
- L-aspartate [periplasm] + ATP [cytosol] + H2O [cytosol] => ADP [cytosol] + L-aspartate [cytosol] + H+ [cytosol] + phosphate [cytosol]. L-aspartate transport via ABC system, periplasmatic (EC 3.6.3.21), no gene assigned.
- L-aspartate [periplasm] + 2 H+ [periplasm] => L-aspartate [cytosol] + 2 H+ [cytosol]. Aspartate transport via proton symport (2 H) irreversible, periplasmatic, no gene assigned.
- L-aspartate [periplasm] + 3 H+ [periplasm] => L-aspartate [cytosol] + 3 H+ [cytosol]. L-asparate transport via proton symport (3 H), periplasmatic, no gene assigned.
- atorvastatin-acid [cytosol] => atorvastatin-acid [periplasm]. beta-glucuronidase reaction product export atorvastatin-acid, periplasmatic, no gene assigned.
- atorvastatin-acid [extracellular space] <=> atorvastatin-acid [periplasm]. atorvastatin-acid diffusion extracellular to periplasm, no gene assigned.
- atorvastatin-acyl-glucuronide / G2 [extracellular space] <=> atorvastatin-acyl-glucuronide / G2 [periplasm]. atorvastatin-acyl-glucuronide / G2 diffusion extracellular to periplasm, no gene assigned.
- atorvastatin-acyl-glucuronide / G2 [periplasm] + H+ [periplasm] => atorvastatin-acyl-glucuronide / G2 [cytosol] + H+ [cytosol]. Glucuronate transport in via proton symport atorvastatin-acyl-glucuronide / G2, periplasmatic, no gene assigned.
- atorvastatin-ether-glucuronide -G1 [extracellular space] <=> atorvastatin-ether-glucuronide -G1 [periplasm]. atorvastatin-ether-glucuronide -G1 diffusion extracellular to periplasm, no gene assigned.
- atorvastatin-ether-glucuronide -G1 [periplasm] + H+ [periplasm] => atorvastatin-ether-glucuronide -G1 [cytosol] + H+ [cytosol]. Glucuronate transport in via proton symport atorvastatin-ether-glucuronide -G1, periplasmatic, no gene assigned.
- atorvastatin-lactone-ether-glucuronide / G3 [extracellular space] <=> atorvastatin-lactone-ether-glucuronide / G3 [periplasm]. atorvastatin-lactone-ether-glucuronide / G3 diffusion extracellular to periplasm, no gene assigned.
- atorvastatin-lactone-ether-glucuronide / G3 [periplasm] + H+ [periplasm] => atorvastatin-lactone-ether-glucuronide / G3 [cytosol] + H+ [cytosol]. Glucuronate transport in via proton symport atorvastatin-lactone-ether-glucuronide / G3, periplasmatic, no gene assigned.
- atorvastatin-lactone [cytosol] => atorvastatin-lactone [periplasm]. beta-glucuronidase reaction product export atorvastatin-lactone, periplasmatic, no gene assigned.
- atorvastatin-lactone [extracellular space] <=> atorvastatin-lactone [periplasm]. atorvastatin-lactone diffusion extracellular to periplasm, no gene assigned.
- Bis-(P-Hydroxy-Phenyl)-Pyridyl-2-Methane Glucuronide [extracellular space] <=> Bis-(P-Hydroxy-Phenyl)-Pyridyl-2-Methane Glucuronide [periplasm]. Bis-(P-Hydroxy-Phenyl)-Pyridyl-2-Methane Glucuronide diffusion extracellular to periplasm, no gene assigned.
- Bis-(P-Hydroxy-Phenyl)-Pyridyl-2-Methane Glucuronide [periplasm] + H+ [periplasm] => Bis-(P-Hydroxy-Phenyl)-Pyridyl-2-Methane Glucuronide [cytosol] + H+ [cytosol]. Glucuronate transport in via proton symport Bis-(P-Hydroxy-Phenyl)-Pyridyl-2-Methane Glucuronide, periplasmatic, no gene assigned.
- (Bis-(P-Hydroxyphenyl)-Pyridyl-2-Methane [cytosol] => (Bis-(P-Hydroxyphenyl)-Pyridyl-2-Methane [periplasm]. beta-glucuronidase reaction product export (Bis-(P-Hydroxyphenyl)-Pyridyl-2-Methane, periplasmatic, no gene assigned.
- (Bis-(P-Hydroxyphenyl)-Pyridyl-2-Methane [extracellular space] <=> (Bis-(P-Hydroxyphenyl)-Pyridyl-2-Methane [periplasm]. (Bis-(P-Hydroxyphenyl)-Pyridyl-2-Methane diffusion extracellular to periplasm, no gene assigned.
- BILR 355 [cytosol] => BILR 355 [periplasm]. beta-glucuronidase reaction product export BILR 355, periplasmatic, no gene assigned.
- BILR 355 [extracellular space] <=> BILR 355 [periplasm]. BILR 355 diffusion extracellular to periplasm, no gene assigned.
- BILR M10 [extracellular space] <=> BILR M10 [periplasm]. BILR M10 diffusion extracellular to periplasm, no gene assigned.
- BILR M10 [periplasm] + H+ [periplasm] => BILR M10 [cytosol] + H+ [cytosol]. Glucuronate transport in via proton symport BILR M10, periplasmatic, no gene assigned.
- BILR M12 [extracellular space] <=> BILR M12 [periplasm]. BILR M12 diffusion extracellular to periplasm, no gene assigned.
- BILR M12 [periplasm] + H+ [periplasm] => BILR M12 [cytosol] + H+ [cytosol]. Glucuronate transport in via proton symport BILR M12, periplasmatic, no gene assigned.
- BILR M14 [cytosol] => BILR M14 [periplasm]. beta-glucuronidase reaction product export BILR M14, periplasmatic, no gene assigned.
- BILR M14 [extracellular space] <=> BILR M14 [periplasm]. BILR M14 diffusion extracellular to periplasm, no gene assigned.
- BILR M15 [extracellular space] <=> BILR M15 [periplasm]. BILR M15 diffusion extracellular to periplasm, no gene assigned.
- BILR M15 [periplasm] + H+ [periplasm] => BILR M15 [cytosol] + H+ [cytosol]. Glucuronate transport in via proton symport BILR M15, periplasmatic, no gene assigned.
- BILR M16 [extracellular space] <=> BILR M16 [periplasm]. BILR M16 diffusion extracellular to periplasm, no gene assigned.
- BILR M16 [periplasm] + H+ [periplasm] => BILR M16 [cytosol] + H+ [cytosol]. Glucuronate transport in via proton symport BILR M16, periplasmatic, no gene assigned.
- BILR M7 [cytosol] => BILR M7 [periplasm]. beta-glucuronidase reaction product export BILR M7, periplasmatic, no gene assigned.
- BILR M7 [extracellular space] <=> BILR M7 [periplasm]. BILR M7 diffusion extracellular to periplasm, no gene assigned.
- Bosentan Glucuronide [extracellular space] <=> Bosentan Glucuronide [periplasm]. Bosentan Glucuronide diffusion extracellular to periplasm, no gene assigned.
- Bosentan Glucuronide [periplasm] + H+ [periplasm] => Bosentan Glucuronide [cytosol] + H+ [cytosol]. Glucuronate transport in via proton symport Bosentan Glucuronide, periplasmatic, no gene assigned.
- Bosentan [cytosol] => Bosentan [periplasm]. beta-glucuronidase reaction product export Bosentan, periplasmatic, no gene assigned.
- Bosentan [extracellular space] <=> Bosentan [periplasm]. Bosentan diffusion extracellular to periplasm, no gene assigned.
- Biotin [extracellular space] <=> Biotin [periplasm]. Biotin diffusion extracellular to periplasm, no gene assigned.
- Biotin [periplasm] <=> Biotin [cytosol]. Biotin uptake via permease (reversible), periplasmatic, no gene assigned.
- butanesulfonate [extracellular space] <=> butanesulfonate [periplasm]. butanesulfonate diffusion extracellular to periplasm, no gene assigned.
- ATP [cytosol] + butanesulfonate [periplasm] + H2O [cytosol] => ADP [cytosol] + butanesulfonate [cytosol] + H+ [cytosol] + phosphate [cytosol]. butanesulfonate transport via ABC system, periplasmatic, no gene assigned.
- Butyrate [extracellular space] <=> Butyrate [periplasm]. butyrate diffusion extracellular to periplasm, no gene assigned.
- Butyrate [periplasm] + H+ [periplasm] <=> Butyrate [cytosol] + H+ [cytosol]. Butyrate Transport via Proton Symport, Reversible, periplasmatic, no gene assigned.
- Benzamide [periplasm] + H+ [periplasm] <=> Benzamide [cytosol] + H+ [cytosol]. Benzamide transport via proton symport, periplasm, no gene assigned.
- Benzoic Acid Glucuronide [extracellular space] <=> Benzoic Acid Glucuronide [periplasm]. Benzoic Acid Glucuronide diffusion extracellular to periplasm, no gene assigned.
- Benzoic Acid Glucuronide [periplasm] + H+ [periplasm] => Benzoic Acid Glucuronide [cytosol] + H+ [cytosol]. Glucuronate transport in via proton symport Benzoic Acid Glucuronide, periplasmatic, no gene assigned.
- benzoate [cytosol] => benzoate [periplasm]. beta-glucuronidase reaction product export Benzoate, periplasmatic, no gene assigned.
- benzoate [extracellular space] <=> benzoate [periplasm]. benzoate diffusion extracellular to periplasm, no gene assigned.
- chenodeoxycholate [extracellular space] <=> chenodeoxycholate [periplasm]. chenodeoxycholate diffusion extracellular to periplasm, no gene assigned.
- chenodeoxycholate [periplasm] + H+ [periplasm] <=> chenodeoxycholate [cytosol] + H+ [cytosol]. Bile acid transport, chenodeoxycholate, periplasmatic, no gene assigned.
- calcium(2+) [extracellular space] <=> calcium(2+) [periplasm]. calcium(2+) diffusion extracellular to periplasm (EC 3.6.3.8), no gene assigned.
- calcium(2+) [periplasm] + H+ [cytosol] => calcium(2+) [cytosol] + H+ [periplasm]. Calcium transport via proton antiport, irreversible, periplasmatic, no gene assigned.
- S-carboxy ibuprofen glucuronide [extracellular space] <=> S-carboxy ibuprofen glucuronide [periplasm]. S-carboxy ibuprofen glucuronide diffusion extracellular to periplasm, no gene assigned.
- S-carboxy ibuprofen glucuronide [periplasm] + H+ [periplasm] => S-carboxy ibuprofen glucuronide [cytosol] + H+ [cytosol]. Glucuronate transport in via proton symport (in),S-carboxy ibuprofen glucuronide, periplasmatic, no gene assigned.
- S-carboxy ibuprofen [cytosol] => S-carboxy ibuprofen [periplasm]. beta-glucuronidase reaction product export,S-carboxy ibuprofen, periplasmatic, no gene assigned.
- S-carboxy ibuprofen [extracellular space] <=> S-carboxy ibuprofen [periplasm]. S-carboxy ibuprofen diffusion extracellular to periplasm, no gene assigned.
- Cob(I)alamin [extracellular space] <=> Cob(I)alamin [periplasm]. Cob(I)alamin diffusion extracellular to periplasm, no gene assigned.
- ATP [cytosol] + Cob(I)alamin [periplasm] + H2O [cytosol] => ADP [cytosol] + Cob(I)alamin [cytosol] + H+ [cytosol] + phosphate [cytosol]. Cob(1)alamin transport via ABC system, periplasmatic (EC 3.6.3.33), no gene assigned.
- Cob(I)alamin [cytosol] => Cob(I)alamin [periplasm]. Cobalamin secretion, periplasmatic, no gene assigned.
- Cob(II)alamin [extracellular space] <=> Cob(II)alamin [periplasm]. Cob(II)alamin diffusion extracellular to periplasm, no gene assigned.
- ATP [cytosol] + Cob(II)alamin [periplasm] + H2O [cytosol] => ADP [cytosol] + Cob(II)alamin [cytosol] + H+ [cytosol] + phosphate [cytosol]. Cob(II)alamin transport via ABC system, periplasmatic, no gene assigned.
- Carbamazepine Glucuronide [extracellular space] <=> Carbamazepine Glucuronide [periplasm]. Carbamazepine Glucuronide diffusion extracellular to periplasm, no gene assigned.
- Carbamazepine Glucuronide [periplasm] + H+ [periplasm] => Carbamazepine Glucuronide [cytosol] + H+ [cytosol]. Glucuronate transport in via proton symport Carbamazepine Glucuronide, periplasmatic, no gene assigned.
- Carbamazepine [cytosol] => Carbamazepine [periplasm]. beta-glucuronidase reaction product export Carbamazepine, periplasmatic, no gene assigned.
- Carbamazepine [extracellular space] <=> Carbamazepine [periplasm]. Carbamazepine diffusion extracellular to periplasm, no gene assigned.
- ATP [cytosol] + Cadmium [cytosol] + H2O [cytosol] => ADP [cytosol] + Cadmium [periplasm] + H+ [cytosol] + phosphate [cytosol]. cadmium transport out via ABC system, periplasmatic, no gene assigned.
- Cadmium [extracellular space] <=> Cadmium [periplasm]. Cadmium diffusion extracellular to periplasm, no gene assigned.
- CD6168 Glucuronide [extracellular space] <=> CD6168 Glucuronide [periplasm]. CD6168 Glucuronide diffusion extracellular to periplasm, no gene assigned.
- CD6168 Glucuronide [periplasm] + H+ [periplasm] => CD6168 Glucuronide [cytosol] + H+ [cytosol]. Glucuronate transport in via proton symport CD6168 Glucuronide, periplasmatic, no gene assigned.
- CD6168 [cytosol] => CD6168 [periplasm]. beta-glucuronidase reaction product export CD6168, periplasmatic, no gene assigned.
- CD6168 [extracellular space] <=> CD6168 [periplasm]. CD6168 diffusion extracellular to periplasm, no gene assigned.
- L-cysteinylglycine [extracellular space] <=> L-cysteinylglycine [periplasm]. L-cysteinylglycine diffusion extracellular to periplasm, no gene assigned.
- ATP [cytosol] + L-cysteinylglycine [periplasm] + H2O [cytosol] => ADP [cytosol] + L-cysteinylglycine [cytosol] + H+ [cytosol] + phosphate [cytosol]. L-cysteinylglycine transport via ABC system, periplasmatic, no gene assigned.
- Chloramphenicol 3-Glucuronide [extracellular space] <=> Chloramphenicol 3-Glucuronide [periplasm]. Chloramphenicol 3-Glucuronide diffusion extracellular to periplasm, no gene assigned.
- Chloramphenicol 3-Glucuronide [periplasm] + H+ [periplasm] => Chloramphenicol 3-Glucuronide [cytosol] + H+ [cytosol]. Glucuronate transport in via proton symport Chloramphenicol 3-Glucuronide, periplasmatic, no gene assigned.
- Chloramphenicol [cytosol] => Chloramphenicol [periplasm]. beta-glucuronidase reaction product export Chloramphenicol, periplasmatic, no gene assigned.
- Chloramphenicol [extracellular space] <=> Chloramphenicol [periplasm]. Chloramphenicol diffusion extracellular to periplasm, no gene assigned.
- Cholate [extracellular space] <=> Cholate [periplasm]. Cholate diffusion extracellular to periplasm, no gene assigned.
- Cholate [periplasm] + H+ [periplasm] <=> Cholate [cytosol] + H+ [cytosol]. Bile acid transport, cholate, periplasmatic, no gene assigned.
- Choline [extracellular space] <=> Choline [periplasm]. Choline diffusion extracellular to periplasm, no gene assigned.
- Choline [periplasm] + H+ [periplasm] <=> Choline [cytosol] + H+ [cytosol]. choline transport via proton symport, reversible, periplasmatic, no gene assigned.
- Citrate [extracellular space] <=> Citrate [periplasm]. Citrate diffusion extracellular to periplasm, no gene assigned.
- Citrate [periplasm] + Succinate [cytosol] <=> Citrate [cytosol] + Succinate [periplasm]. Citrate transport via succinate antiport, periplasmatic, no gene assigned.
- 2 H+ [periplasm] + Succinate [periplasm] => 2 H+ [cytosol] + Succinate [cytosol]. succinate transport via proton symport (2 H), periplasmatic, no gene assigned.
- Succinate [cytosol] <=> Succinate [periplasm]. Succinate transport via diffusion, periplasmatic, no gene assigned.
- 3 H+ [periplasm] + Succinate [periplasm] => 3 H+ [cytosol] + Succinate [cytosol]. Succintate transport via proton symport (3 H), periplasmatic, no gene assigned.
- Succinate [extracellular space] <=> Succinate [periplasm]. Succinate diffusion extracellular to periplasm, no gene assigned.
- ATP [cytosol] + 2 Citrate [periplasm] + Fe3+ [periplasm] + H2O [cytosol] => ADP [cytosol] + 2 Citrate [cytosol] + Fe3+ [cytosol] + H+ [cytosol] + phosphate [cytosol]. iron (III) dicitrate transport via ABC system, periplasmatic, no gene assigned.
- Carboxycelecoxib Glucuronide [extracellular space] <=> Carboxycelecoxib Glucuronide [periplasm]. Carboxycelecoxib Glucuronide diffusion extracellular to periplasm, no gene assigned.
- Carboxycelecoxib Glucuronide [periplasm] + H+ [periplasm] => Carboxycelecoxib Glucuronide [cytosol] + H+ [cytosol]. Glucuronate transport in via proton symport Carboxycelecoxib Glucuronide, periplasmatic, no gene assigned.
- Carboxycelecoxib [cytosol] => Carboxycelecoxib [periplasm]. beta-glucuronidase reaction product export Carboxycelecoxib, periplasmatic, no gene assigned.
- Carboxycelecoxib [extracellular space] <=> Carboxycelecoxib [periplasm]. Carboxycelecoxib diffusion extracellular to periplasm, no gene assigned.
- Celecoxib Glucuronide [extracellular space] <=> Celecoxib Glucuronide [periplasm]. Celecoxib Glucuronide diffusion extracellular to periplasm, no gene assigned.
- Celecoxib Glucuronide [periplasm] + H+ [periplasm] => Celecoxib Glucuronide [cytosol] + H+ [cytosol]. Glucuronate transport in via proton symport Celecoxib Glucuronide, periplasmatic, no gene assigned.
- Celecoxib [cytosol] => Celecoxib [periplasm]. beta-glucuronidase reaction product export Celecoxib, periplasmatic, no gene assigned.
- Celecoxib [extracellular space] <=> Celecoxib [periplasm]. Celecoxib diffusion extracellular to periplasm, no gene assigned.
- Clopidogrel Carboxylic Acid [cytosol] => Clopidogrel Carboxylic Acid [periplasm]. beta-glucuronidase reaction product export Clopidogrel Carboxylic Acid, periplasmatic, no gene assigned.
- Clopidogrel Carboxylic Acid [extracellular space] <=> Clopidogrel Carboxylic Acid [periplasm]. Clopidogrel Carboxylic Acid diffusion extracellular to periplasm, no gene assigned.
- Clopidogrel Acyl-Beta-D-Glucuronide [extracellular space] <=> Clopidogrel Acyl-Beta-D-Glucuronide [periplasm]. Clopidogrel Acyl-Beta-D-Glucuronide diffusion extracellular to periplasm, no gene assigned.
- Clopidogrel Acyl-Beta-D-Glucuronide [periplasm] + H+ [periplasm] => Clopidogrel Acyl-Beta-D-Glucuronide [cytosol] + H+ [cytosol]. Glucuronate transport in via proton symport Clopidogrel Acyl-Beta-D-Glucuronide, periplasmatic, no gene assigned.
- Chloride [extracellular space] <=> Chloride [periplasm]. Chloride diffusion extracellular to periplasm, no gene assigned.
- Chloride [periplasm] <=> Chloride [cytosol]. Major Facilitator(MFS) TCDB:2.A.1.14.6, periplasmatic, no gene assigned.
- CO2 [extracellular space] <=> CO2 [periplasm]. carbon dioxide diffusion extracellular to periplasm, no gene assigned.
- CO2 [periplasm] <=> CO2 [cytosol]. CO2 Transporter via Diffusion, periplasmatic, no gene assigned.
- Co2+ [extracellular space] <=> Co2+ [periplasm]. Co2+ diffusion extracellular to periplasm, no gene assigned.
- Co2+ [cytosol] <=> Co2+ [periplasm]. cobalt transport in/out via permease (no H+), periplasmatic, no gene assigned.
- L-Carnitine [extracellular space] <=> L-Carnitine [periplasm]. L-Carnitine diffusion extracellular to periplasm, no gene assigned.
- L-Carnitine [periplasm] + gamma-butyrobetaine [cytosol] <=> L-Carnitine [cytosol] + gamma-butyrobetaine [periplasm]. Carnitine/butyrobetaine antiporter, periplasmatic, no gene assigned.
- gamma-butyrobetaine [extracellular space] <=> gamma-butyrobetaine [periplasm]. gamma-butyrobetaine diffusion extracellular to periplasm, no gene assigned.
- cerivastatin-M1 [cytosol] => cerivastatin-M1 [periplasm]. beta-glucuronidase reaction product export cerivastatin-M1, periplasmatic, no gene assigned.
- cerivastatin-M1 [extracellular space] <=> cerivastatin-M1 [periplasm]. cerivastatin-M1 diffusion extracellular to periplasm, no gene assigned.
- cerivastatin-M23 [cytosol] => cerivastatin-M23 [periplasm]. beta-glucuronidase reaction product export cerivastatin-M23, periplasmatic, no gene assigned.
- cerivastatin-M23 [extracellular space] <=> cerivastatin-M23 [periplasm]. cerivastatin-M23 diffusion extracellular to periplasm, no gene assigned.
- cytosine [extracellular space] <=> cytosine [periplasm]. cytosine diffusion extracellular to periplasm, no gene assigned.
- cytosine [periplasm] + H+ [periplasm] => cytosine [cytosol] + H+ [cytosol]. cytosine transport in via proton symport, periplasmatic, no gene assigned.
- crotonobetaine [extracellular space] <=> crotonobetaine [periplasm]. crotonobetaine diffusion extracellular to periplasm, no gene assigned.
- crotonobetaine [cytosol] => crotonobetaine [periplasm]. Crotonobetaine transport, periplasmatic, no gene assigned.
- Cu2+ [extracellular space] <=> Cu2+ [periplasm]. Cu2+ diffusion extracellular to periplasm, no gene assigned.
- ATP [cytosol] + Cu2+ [periplasm] + H2O [cytosol] => ADP [cytosol] + Cu2+ [cytosol] + H+ [cytosol] + phosphate [cytosol]. Copper transport via ABC system, periplasmatic, no gene assigned.

Subsystem: Transport, periplasmatic